L-lysine degradation via saccharopine pathway in Hyphomonas polymorpha PS728

Class: Amino-acid degradation. Proteins placed by automatic annotation (unreviewed entries).

Sub-pathway: glutaryl-CoA from L-lysine
Step 6 of 6: dihydrolipoyllysine-residue succinyltransferase (EC 2.3.1.61). Genes: HPO_11948 (A0A062VIX1)
  N(6)-[(R)-dihydrolipoyl]-L-lysyl-[protein] + succinyl-CoA = N(6)-[(R)-S(8)-succinyldihydrolipoyl]-L-lysyl-[protein] + CoA [RHEA:15213]
